ecModel_batch_curated (Yeast-Species-GEMs, ec_Saccharomyces_eubayanus_GEM): Biosynthesis of antibiotics (part 3 of 3)
Organism: Saccharomyces eubayanus
493 reactions and 199 genes.

331. valine transaminase, mitochondiral (reversible) (arm) (arm_r_1088_REV)
   3-methyl-2-oxobutanoate + L-glutamate → pmet_r_1088_REV  (mitochondrion)
   Genes: A0A0L8RIJ8_SACEU or A0A0L8RHA7_SACEU

332. valine transaminase, mitochondiral (reversible) (No1) (r_1088_REVNo1)
   2.584e-07 prot_A0A0L8RIJ8 [cytoplasm] + pmet_r_1088_REV [mitochondrion] → 2-oxoglutarate [mitochondrion] + L-valine [mitochondrion]
   Genes: A0A0L8RIJ8_SACEU

333. valine transaminase, mitochondiral (reversible) (No2) (r_1088_REVNo2)
   2.584e-07 prot_A0A0L8RHA7 [cytoplasm] + pmet_r_1088_REV [mitochondrion] → 2-oxoglutarate [mitochondrion] + L-valine [mitochondrion]
   Genes: A0A0L8RHA7_SACEU

334. N-acteylglutamate synthase (arm) (arm_r_0761)
   acetyl-CoA + L-glutamate → pmet_r_0761  (mitochondrion)
   Genes: A0A0L8RGI0_SACEU or A0A0L8RD81_SACEU

335. N-acteylglutamate synthase (No1) (r_0761No1)
   pmet_r_0761 [mitochondrion] + 1.1273e-06 prot_A0A0L8RGI0 [cytoplasm] → CoA [mitochondrion] + H+ [mitochondrion] + N-acetyl-L-glutamate [mitochondrion]
   Genes: A0A0L8RGI0_SACEU

336. acetylglutamate kinase (r_0115), EC 1.2.1.38, 2.7.2.8
   ATP + N-acetyl-L-glutamate → ADP + N-acetyl-L-gamma-glutamyl phosphate  (mitochondrion)
   Genes: A0A0L8RKI9_SACEU

337. N-acetyl-g-glutamyl-phosphate reductase (r_0759), EC 1.2.1.38, 2.7.2.8
   H+ + N-acetyl-L-gamma-glutamyl phosphate + NADPH → 2-acetamido-5-oxopentanoate + NADP(+) + phosphate  (mitochondrion)
   Genes: A0A0L8RKI9_SACEU

338. aldehyde dehydrogenase (acetylaldehyde, NADP) (r_0175), EC 1.2.1.5
   acetaldehyde + H2O + NADP(+) → acetate + 2 H+ + NADPH  (mitochondrion)
   Genes: A0A0L8R9Z8_SACEU or A0A0L8RBL6_SACEU or A0A0L8RKK9_SACEU

339. aldehyde dehydrogenase (indole-3-acetaldehyde, NADP) (r_0178), EC 1.2.1.5
   H2O + indol-3-ylacetaldehyde + NADP(+) → 2 H+ + indole-3-acetate + NADPH  (mitochondrion)
   Genes: A0A0L8R9Z8_SACEU or A0A0L8RBL6_SACEU or A0A0L8RKK9_SACEU

340. isocitrate dehydrogenase (arm) (arm_r_2131)
   isocitrate + NADP(+) → pmet_r_2131  (mitochondrion)
   Genes: A0A0L8RER2_SACEU or A0A0L8RD82_SACEU or A0A0L8RMC1_SACEU

341. isocitrate dehydrogenase (No1) (r_2131No1)
   4.7646e-06 prot_A0A0L8RER2 [cytoplasm] + pmet_r_2131 [mitochondrion] → 2-oxoglutarate [mitochondrion] + CO2 [mitochondrion] + NADPH [mitochondrion]
   Genes: A0A0L8RER2_SACEU

342. isocitrate dehydrogenase (No2) (r_2131No2)
   4.7646e-06 prot_A0A0L8RD82 [cytoplasm] + pmet_r_2131 [mitochondrion] → 2-oxoglutarate [mitochondrion] + CO2 [mitochondrion] + NADPH [mitochondrion]
   Genes: A0A0L8RD82_SACEU

343. isocitrate dehydrogenase (No3) (r_2131No3)
   4.7646e-06 prot_A0A0L8RMC1 [cytoplasm] + pmet_r_2131 [mitochondrion] → 2-oxoglutarate [mitochondrion] + CO2 [mitochondrion] + NADPH [mitochondrion]
   Genes: A0A0L8RMC1_SACEU

344. N-acteylglutamate synthase (reversible) (arm) (arm_r_0761_REV)
   CoA + H+ + N-acetyl-L-glutamate → pmet_r_0761_REV  (mitochondrion)
   Genes: A0A0L8RGI0_SACEU or A0A0L8RD81_SACEU

345. N-acteylglutamate synthase (reversible) (No1) (r_0761_REVNo1)
   1.1273e-06 prot_A0A0L8RGI0 [cytoplasm] + pmet_r_0761_REV [mitochondrion] → acetyl-CoA [mitochondrion] + L-glutamate [mitochondrion]
   Genes: A0A0L8RGI0_SACEU

346. hydroxymethylglutaryl CoA synthase (No1) (r_0560No1)
   acetoacetyl-CoA [mitochondrion] + acetyl-CoA [mitochondrion] + H2O [mitochondrion] + 0.0041646 prot_A0A0L8RCR8 [cytoplasm] → 3-hydroxy-3-methylglutaryl-CoA [mitochondrion] + CoA [mitochondrion] + H+ [mitochondrion]
   Genes: A0A0L8RCR8_SACEU

347. ornithine transacetylase (No1) (r_0818No1)
   L-glutamate [mitochondrion] + N(2)-acetyl-L-ornithine [mitochondrion] + 1.1273e-06 prot_A0A0L8RD81 [cytoplasm] → N-acetyl-L-glutamate [mitochondrion] + ornithine [mitochondrion]
   Genes: A0A0L8RD81_SACEU

348. N-acteylglutamate synthase (reversible) (No2) (r_0761_REVNo2)
   1.1273e-06 prot_A0A0L8RD81 [cytoplasm] + pmet_r_0761_REV [mitochondrion] → acetyl-CoA [mitochondrion] + L-glutamate [mitochondrion]
   Genes: A0A0L8RD81_SACEU

349. N-acteylglutamate synthase (No2) (r_0761No2)
   pmet_r_0761 [mitochondrion] + 1.1273e-06 prot_A0A0L8RD81 [cytoplasm] → CoA [mitochondrion] + H+ [mitochondrion] + N-acetyl-L-glutamate [mitochondrion]
   Genes: A0A0L8RD81_SACEU

350. valine transaminase, mitochondiral (No2) (r_1088No2)
   2.2474e-07 prot_A0A0L8RHA7 [cytoplasm] + pmet_r_1088 [mitochondrion] → 3-methyl-2-oxobutanoate [mitochondrion] + L-glutamate [mitochondrion]
   Genes: A0A0L8RHA7_SACEU

351. malate dehydrogenase (reversible) (No1) (r_0713_REVNo1)
   H+ [mitochondrion] + NADH [mitochondrion] + oxaloacetate [mitochondrion] + 6.101e-08 prot_A0A0L8RFN6 [cytoplasm] → (S)-malate [mitochondrion] + NAD [mitochondrion]
   Genes: A0A0L8RFN6_SACEU

352. succinate dehydrogenase (ubiquinone-6) (No2) (r_1021No2)
   pmet_r_1021 [mitochondrion] + 1.6633e-06 prot_A0A0L8RE24 [cytoplasm] + 1.6633e-06 prot_A0A0L8RGK6 [cytoplasm] + 1.6633e-06 prot_A0A0L8RNK5 [cytoplasm] + 1.6633e-06 prot_A0A0L8RFI9 [cytoplasm] → fumarate [mitochondrion] + ubiquinol-6 [mitochondrion]
   Genes: A0A0L8RNK5_SACEU and A0A0L8RGK6_SACEU and A0A0L8RFI9_SACEU and A0A0L8RE24_SACEU

353. succinate dehydrogenase (ubiquinone-6) (No3) (r_1021No3)
   pmet_r_1021 [mitochondrion] + 1.6633e-06 prot_A0A0L8RDD6 [cytoplasm] + 1.6633e-06 prot_A0A0L8RE24 [cytoplasm] + 1.6633e-06 prot_A0A0L8RGK6 [cytoplasm] + 1.6633e-06 prot_A0A0L8REJ8 [cytoplasm] → fumarate [mitochondrion] + ubiquinol-6 [mitochondrion]
   Genes: A0A0L8RNK5_SACEU and A0A0L8RGK6_SACEU and A0A0L8RDD6_SACEU and A0A0L8RE24_SACEU

354. succinate dehydrogenase (ubiquinone-6) (No4) (r_1021No4)
   pmet_r_1021 [mitochondrion] + 1.6633e-06 prot_A0A0L8RE24 [cytoplasm] + 1.6633e-06 prot_A0A0L8RGK6 [cytoplasm] + 1.6633e-06 prot_A0A0L8RFI9 [cytoplasm] + 1.6633e-06 prot_A0A0L8REJ8 [cytoplasm] → fumarate [mitochondrion] + ubiquinol-6 [mitochondrion]
   Genes: A0A0L8RNK5_SACEU and A0A0L8RGK6_SACEU and A0A0L8RFI9_SACEU and A0A0L8RE24_SACEU

355. leucine transaminase (reversible) (No2) (r_0700_REVNo2)
   2.584e-07 prot_A0A0L8RHA7 [cytoplasm] + pmet_r_0700_REV [mitochondrion] → 2-oxoglutarate [mitochondrion] + L-leucine [mitochondrion]
   Genes: A0A0L8RHA7_SACEU

356. leucine transaminase (No2) (r_0700No2)
   3.0933e-07 prot_A0A0L8RHA7 [cytoplasm] + pmet_r_0700 [mitochondrion] → 4-methyl-2-oxopentanoate [mitochondrion] + L-glutamate [mitochondrion]
   Genes: A0A0L8RHA7_SACEU

357. isoleucine transaminase (reversible) (No2) (r_0664_REVNo2)
   2.584e-07 prot_A0A0L8RHA7 [cytoplasm] + pmet_r_0664_REV [mitochondrion] → 2-oxoglutarate [mitochondrion] + L-isoleucine [mitochondrion]
   Genes: A0A0L8RHA7_SACEU

358. isoleucine transaminase (No2) (r_0664No2)
   2.584e-07 prot_A0A0L8RHA7 [cytoplasm] + pmet_r_0664 [mitochondrion] → (S)-3-methyl-2-oxopentanoate [mitochondrion] + L-glutamate [mitochondrion]
   Genes: A0A0L8RHA7_SACEU

359. cis-aconitate(3-) to isocitrate (reversible) (arm) (arm_r_0280_REV)
   isocitrate → pmet_r_0280_REV  (mitochondrion)
   Genes: A0A0L8REX6_SACEU or A0A0L8RGC2_SACEU

360. cis-aconitate(3-) to isocitrate (reversible) (No1) (r_0280_REVNo1)
   1.382e-10 prot_A0A0L8REX6 [cytoplasm] + pmet_r_0280_REV [mitochondrion] → cis-aconitate [mitochondrion] + H2O [mitochondrion]
   Genes: A0A0L8REX6_SACEU

361. citrate to cis-aconitate(3-) (reversible) (arm) (arm_r_0302_REV)
   cis-aconitate + H2O → pmet_r_0302_REV  (mitochondrion)
   Genes: A0A0L8REX6_SACEU or A0A0L8RGC2_SACEU

362. citrate to cis-aconitate(3-) (reversible) (No1) (r_0302_REVNo1)
   1.382e-10 prot_A0A0L8REX6 [cytoplasm] + pmet_r_0302_REV [mitochondrion] → citrate [mitochondrion]
   Genes: A0A0L8REX6_SACEU

363. citrate to cis-aconitate(3-) (reversible) (No2) (r_0302_REVNo2)
   1.382e-10 prot_A0A0L8RGC2 [cytoplasm] + pmet_r_0302_REV [mitochondrion] → citrate [mitochondrion]
   Genes: A0A0L8RGC2_SACEU

364. cis-aconitate(3-) to isocitrate (reversible) (No2) (r_0280_REVNo2)
   1.382e-10 prot_A0A0L8RGC2 [cytoplasm] + pmet_r_0280_REV [mitochondrion] → cis-aconitate [mitochondrion] + H2O [mitochondrion]
   Genes: A0A0L8RGC2_SACEU

365. cis-aconitate(3-) to isocitrate (No2) (r_0280No2)
   pmet_r_0280 [mitochondrion] + 1.382e-10 prot_A0A0L8RGC2 [cytoplasm] → isocitrate [mitochondrion]
   Genes: A0A0L8RGC2_SACEU

366. citrate to cis-aconitate(3-) (No2) (r_0302No2)
   1.382e-10 prot_A0A0L8RGC2 [cytoplasm] + pmet_r_0302 [mitochondrion] → cis-aconitate [mitochondrion] + H2O [mitochondrion]
   Genes: A0A0L8RGC2_SACEU

367. acetyl-CoA synthetase (No2) (r_0113No2)
   4.1708e-06 prot_A0A0L8RF76 [cytoplasm] + pmet_r_0113 [mitochondrion] → acetyl-CoA [mitochondrion] + AMP [mitochondrion] + diphosphate [mitochondrion]
   Genes: A0A0L8RF76_SACEU

368. aldehyde dehydrogenase (indole-3-acetaldehyde, NAD) (r_0176), EC 1.2.1.5
   H2O + indol-3-ylacetaldehyde + NAD → 2 H+ + indole-3-acetate + NADH  (mitochondrion)
   Genes: A0A0L8R9Z8_SACEU or A0A0L8RBL6_SACEU or A0A0L8RKK9_SACEU

369. aldehyde dehydrogenase (isoamyl alcohol, NAD) (r_0180), EC 1.1.1.1
   3-methylbutanal + H+ + NADH → isoamylol + NAD  (mitochondrion)
   Genes: A0A0L8RHR5_SACEU or A0A0L8RHR5_SACEU or A0A0L8RMS4_SACEU or A0A0L8RDA2_SACEU or A0A0L8RKY0_SACEU

370. aldehyde dehydrogenase (isobutyl alcohol, NAD) (r_0183), EC 1.1.1.1
   H+ + isobutyraldehyde + NADH → isobutanol + NAD  (mitochondrion)
   Genes: A0A0L8RHR5_SACEU or A0A0L8RHR5_SACEU or A0A0L8RMS4_SACEU or A0A0L8RDA2_SACEU or A0A0L8RKY0_SACEU

371. aldehyde dehydrogenase (tryptophol, NAD) (r_0187), EC 1.1.1.1
   H+ + indol-3-ylacetaldehyde + NADH → NAD + tryptophol  (mitochondrion)
   Genes: A0A0L8RHR5_SACEU or A0A0L8RHR5_SACEU or A0A0L8RMS4_SACEU or A0A0L8RDA2_SACEU or A0A0L8RKY0_SACEU

372. Aminobutyraldehyde dehydrogenase (r_0201), EC 1.2.1.5
   4-aminobutanal + H2O + NAD → gamma-aminobutyrate + 2 H+ + NADH  (mitochondrion)
   Genes: A0A0L8R9Z8_SACEU or A0A0L8RBL6_SACEU or A0A0L8RKK9_SACEU

373. C-s24 sterol reductase (r_0244), EC 1.3.1.71
   ergosta-5,7,22,24(28)-tetraen-3beta-ol + H+ + NADPH → ergosterol + NADP(+)  (endoplasmic reticulum)
   Genes: A0A0L8RJ03_SACEU

374. cysteine synthase (r_0312), EC 2.5.1.47, 2.5.1.49
   hydrogen sulfide + O-acetyl-L-serine → acetate + H+ + L-cysteine  (cytoplasm)
   Genes: A0A0L8REW1_SACEU

375. L-allo-threonine aldolase (r_0675), EC 4.1.2.48
   L-allothreonine → acetaldehyde + L-glycine  (cytoplasm)
   Genes: A0A0L8RK91_SACEU

376. L-threonine deaminase (r_0692), EC 4.3.1.17, 4.3.1.19
   L-threonine → 2-oxobutanoate + ammonium  (cytoplasm)
   Genes: Saccharomyces_eubayanus@Seq_811

377. L-threonine deaminase (r_0693), EC 4.3.1.19
   L-threonine → 2-oxobutanoate + ammonium  (mitochondrion)
   Genes: A0A0L8RLL0_SACEU

378. 2-aceto-2-hydroxybutanoate synthase (arm) (arm_r_0016)
   2-oxobutanoate + H+ + pyruvate → pmet_r_0016  (mitochondrion)
   Genes: (A0A0L8RMZ9_SACEU and A0A0L8RDY9_SACEU) or A0A0L8RDY9_SACEU

379. 2-aceto-2-hydroxybutanoate synthase (No1) (r_0016No1)
   pmet_r_0016 [mitochondrion] + 1.7253e-05 prot_A0A0L8RDY9 [cytoplasm] + 1.7253e-05 prot_A0A0L8RMZ9 [cytoplasm] → (S)-2-acetyl-2-hydroxybutanoate [mitochondrion] + CO2 [mitochondrion]
   Genes: A0A0L8RMZ9_SACEU and A0A0L8RDY9_SACEU

380. ketol-acid reductoisomerase (2-aceto-2-hydroxybutanoate) (No1) (r_0669No1)
   (S)-2-acetyl-2-hydroxybutanoate [mitochondrion] + H+ [mitochondrion] + NADPH [mitochondrion] + 0.00039683 prot_A0A0L8RF71 [cytoplasm] → (2R,3R)-2,3-dihydroxy-3-methylpentanoate [mitochondrion] + NADP(+) [mitochondrion]
   Genes: A0A0L8RF71_SACEU

381. dihydroxy-acid dehydratase (2,3-dihydroxy-3-methylpentanoate) (r_0353), EC 4.2.1.9
   (2R,3R)-2,3-dihydroxy-3-methylpentanoate → (S)-3-methyl-2-oxopentanoate + H2O  (mitochondrion)
   Genes: A0A0L8RGQ5_SACEU

382. 2-aceto-2-hydroxybutanoate synthase (No2) (r_0016No2)
   pmet_r_0016 [mitochondrion] + 1.7253e-05 prot_A0A0L8RDY9 [cytoplasm] → (S)-2-acetyl-2-hydroxybutanoate [mitochondrion] + CO2 [mitochondrion]
   Genes: A0A0L8RDY9_SACEU

383. lanosterol synthase (r_0698), EC 5.4.99.7
   (S)-2,3-epoxysqualene → lanosterol  (cytoplasm)
   Genes: A0A0L8RJ09_SACEU

384. cytochrome P450 lanosterol 14-alpha-demethylase (NADP) (No1) (r_0317No1)
   2 H+ + lanosterol + 3 NADPH + 3 oxygen + 8.1699e-05 prot_A0A0L8RBD7 + 8.1699e-05 prot_A0A0L8RI31 → 4,4-dimethyl-5alpha-cholesta-8,14,24-trien-3beta-ol + formate + 4 H2O + 3 NADP(+)  (cytoplasm)
   Genes: A0A0L8RBD7_SACEU and A0A0L8RI31_SACEU

385. C-14 sterol reductase (r_0231), EC 1.3.1.70
   4,4-dimethyl-5alpha-cholesta-8,14,24-trien-3beta-ol + H+ + NADPH → 14-demethyllanosterol + NADP(+)  (cytoplasm)
   Genes: A0A0L8RBT3_SACEU

386. C-4 sterol methyl oxidase (4,4-dimethylzymosterol) (r_0241), EC 1.14.13.72
   14-demethyllanosterol + 3 H+ + 3 NADPH + 3 oxygen → 4beta-methylzymosterol-4alpha-carboxylic acid + 4 H2O + 3 NADP(+)  (cytoplasm)
   Genes: A0A0L8RJD9_SACEU

387. C-3 sterol dehydrogenase (4-methylzymosterol) (r_0235), EC 1.1.1.170
   4beta-methylzymosterol-4alpha-carboxylic acid + NAD → 3-dehydro-4-methylzymosterol + CO2 + H+ + NADH  (cytoplasm)
   Genes: A0A0L8RJ83_SACEU

388. C-3 sterol keto reductase (4-methylzymosterol) (r_0236), EC 1.1.1.270
   3-dehydro-4-methylzymosterol + H+ + NADPH → 4alpha-methylzymosterol + NADP(+)  (cytoplasm)
   Genes: A0A0L8RF24_SACEU

389. C-4 methyl sterol oxidase (r_0238), EC 1.14.13.72
   4alpha-methylzymosterol + H+ + NADPH + oxygen → H2O + NADP(+) + zymosterol intermediate 1a  (cytoplasm)
   Genes: A0A0L8RJD9_SACEU

390. C-4 methyl sterol oxidase (r_0239), EC 1.14.13.72
   H+ + NADPH + oxygen + zymosterol intermediate 1a → 2 H2O + NADP(+) + zymosterol intermediate 1b  (cytoplasm)
   Genes: A0A0L8RJD9_SACEU

391. C-4 methyl sterol oxidase (r_0240), EC 1.14.13.72
   H+ + NADPH + oxygen + zymosterol intermediate 1b → H2O + NADP(+) + zymosterol intermediate 1c  (cytoplasm)
   Genes: A0A0L8RJD9_SACEU

392. squalene epoxidase (NAD) (r_1010), EC 1.14.14.17
   H+ + NADH + oxygen + squalene → (S)-2,3-epoxysqualene + H2O + NAD  (endoplasmic reticulum)
   Genes: A0A0L8RJN1_SACEU

393. squalene epoxidase (NADP) (r_1011), EC 1.14.14.17
   H+ + NADPH + oxygen + squalene → (S)-2,3-epoxysqualene + H2O + NADP(+)  (endoplasmic reticulum)
   Genes: A0A0L8RJN1_SACEU

394. threonine aldolase (r_1040), EC 4.1.2.48
   L-threonine → acetaldehyde + L-glycine  (cytoplasm)
   Genes: A0A0L8RK91_SACEU

395. 3-oxoacyl-ACP reductase (3-hydroxybutanoyl-ACP) (r_2145), EC 1.1.1.100
   H+ + NADPH + acetoacetyl-ACP → NADP(+) + 3-hydroxybutanoyl-ACP  (mitochondrion)
   Genes: A0A0L8RGE2_SACEU

396. 3-oxoacyl-ACP reductase (3-hydroxyhexanoyl-ACP) (r_2146), EC 1.1.1.100
   H+ + NADPH + 3-oxo-hexanoyl-ACP → NADP(+) + 3-hydroxyhexanoyl-ACP  (mitochondrion)
   Genes: A0A0L8RGE2_SACEU

397. 3-oxoacyl-ACP reductase (3-hydroxyoctanoyl-ACP) (r_2147), EC 1.1.1.100
   H+ + NADPH + 3-oxo-octanoyl-ACP → NADP(+) + 3-hydroxyoctanoyl-ACP  (mitochondrion)
   Genes: A0A0L8RGE2_SACEU

398. acetyl-CoA C-acyltransferase (acetyl-CoA) (r_2283), EC 2.3.1.16
   CoA + acetoacetyl-CoA → 2 acetyl-CoA  (peroxisome)
   Genes: A0A0L8RH01_SACEU

399. acetyl-CoA C-acyltransferase (butanoyl-CoA) (r_2284), EC 2.3.1.16
   CoA + 3-oxohexanoyl-CoA → acetyl-CoA + butanoyl-CoA  (peroxisome)
   Genes: A0A0L8RH01_SACEU

400. acetyl-CoA C-acyltransferase (hexanoyl-CoA) (r_2285), EC 2.3.1.16
   CoA + 3-oxooctanoyl-CoA → acetyl-CoA + hexanoyl-CoA  (peroxisome)
   Genes: A0A0L8RH01_SACEU

401. acetyl-CoA C-acyltransferase (stearoyl-CoA) (r_2286), EC 2.3.1.16
   CoA + 3-oxoicosanoyl-CoA → acetyl-CoA + stearoyl-CoA  (peroxisome)
   Genes: A0A0L8RH01_SACEU

402. acetyl-CoA C-acyltransferase (icosanoyl-CoA) (r_2287), EC 2.3.1.16
   CoA + 3-oxodocosanoyl-CoA → acetyl-CoA + icosanoyl-CoA  (peroxisome)
   Genes: A0A0L8RH01_SACEU

403. acetyl-CoA C-acyltransferase (docosanoyl-CoA) (r_2288), EC 2.3.1.16
   CoA + 3-oxotetracosanoyl-CoA → acetyl-CoA + docosanoyl-CoA  (peroxisome)
   Genes: A0A0L8RH01_SACEU

404. acetyl-CoA C-acyltransferase (cis-tetradec-7-enoyl-CoA) (r_2289), EC 2.3.1.16
   CoA + 3-oxo-cis-hexadec-9-enoyl-CoA → acetyl-CoA + cis-tetradec-7-enoyl-CoA  (peroxisome)
   Genes: A0A0L8RH01_SACEU

405. acetyl-CoA C-acyltransferase (cis-dodec-5-enoyl-CoA) (r_2290), EC 2.3.1.16
   CoA + 3-oxo-cis-tetradec-7-enoyl-CoA → acetyl-CoA + cis-dodec-5-enoyl-CoA  (peroxisome)
   Genes: A0A0L8RH01_SACEU

406. acetyl-CoA C-acyltransferase (cis-dec-3-enoyl-CoA) (r_2291), EC 2.3.1.16
   CoA + 3-oxo-cis-dodec-5-enoyl-CoA → acetyl-CoA + cis-dec-3-enoyl-CoA  (peroxisome)
   Genes: A0A0L8RH01_SACEU

407. acetyl-CoA C-acyltransferase (cis-hexadec-7-enoyl-CoA) (r_2292), EC 2.3.1.16
   CoA + 3-oxo-cis-octadec-9-enoyl-CoA → acetyl-CoA + cis-hexadec-7-enoyl-CoA  (peroxisome)
   Genes: A0A0L8RH01_SACEU

408. acetyl-CoA C-acyltransferase (cis-tetradec-5-enoyl-CoA) (r_2293), EC 2.3.1.16
   CoA + 3-oxo-cis-hexadec-7-enoyl-CoA → acetyl-CoA + cis-tetradec-5-enoyl-CoA  (peroxisome)
   Genes: A0A0L8RH01_SACEU

409. acetyl-CoA C-acyltransferase (cis-dodec-3-enoyl-CoA) (r_2294), EC 2.3.1.16
   CoA + 3-oxo-cis-tetradec-5-enoyl-CoA → acetyl-CoA + cis-dodec-3-enoyl-CoA  (peroxisome)
   Genes: A0A0L8RH01_SACEU

410. 2-deoxy-D-arabino-heptulosonate 7-phosphate synthetase (No1) (r_0020No1)
   D-erythrose 4-phosphate [mitochondrion] + H2O [mitochondrion] + phosphoenolpyruvate [mitochondrion] + 2.3742e-05 prot_A0A0L8RNZ6 [cytoplasm] → 7-phospho-2-dehydro-3-deoxy-D-arabino-heptonic acid [mitochondrion] + phosphate [mitochondrion]
   Genes: A0A0L8RNZ6_SACEU

411. 2-oxo-4-methyl-3-carboxypentanoate decarboxylation (arm) (arm_r_0029)
   (2S)-2-isopropyl-3-oxosuccinate + H+ → pmet_r_0029  (cytoplasm)
   Genes: A0A0L8RIJ8_SACEU or A0A0L8RHA7_SACEU

412. 2-oxo-4-methyl-3-carboxypentanoate decarboxylation (No1) (r_0029No1)
   2.2474e-07 prot_A0A0L8RIJ8 + pmet_r_0029 → 4-methyl-2-oxopentanoate + CO2  (cytoplasm)
   Genes: A0A0L8RIJ8_SACEU

413. 2-oxo-4-methyl-3-carboxypentanoate decarboxylation (No2) (r_0029No2)
   2.2474e-07 prot_A0A0L8RHA7 + pmet_r_0029 → 4-methyl-2-oxopentanoate + CO2  (cytoplasm)
   Genes: A0A0L8RHA7_SACEU

414. 2-oxo-4-methyl-3-carboxypentanoate decarboxylation (arm) (arm_r_0030)
   (2S)-2-isopropyl-3-oxosuccinate + H+ → pmet_r_0030  (mitochondrion)
   Genes: A0A0L8RIJ8_SACEU or A0A0L8RHA7_SACEU

415. 2-oxo-4-methyl-3-carboxypentanoate decarboxylation (No1) (r_0030No1)
   2.2474e-07 prot_A0A0L8RIJ8 [cytoplasm] + pmet_r_0030 [mitochondrion] → 4-methyl-2-oxopentanoate [mitochondrion] + CO2 [mitochondrion]
   Genes: A0A0L8RIJ8_SACEU

416. 2-oxo-4-methyl-3-carboxypentanoate decarboxylation (No2) (r_0030No2)
   2.2474e-07 prot_A0A0L8RHA7 [cytoplasm] + pmet_r_0030 [mitochondrion] → 4-methyl-2-oxopentanoate [mitochondrion] + CO2 [mitochondrion]
   Genes: A0A0L8RHA7_SACEU

417. acetolactate synthase (arm) (arm_r_0097)
   H+ + 2 pyruvate → pmet_r_0097  (mitochondrion)
   Genes: (A0A0L8RMZ9_SACEU and A0A0L8RDY9_SACEU) or A0A0L8RDY9_SACEU

418. acetolactate synthase (No1) (r_0097No1)
   3.4507e-05 prot_A0A0L8RDY9 [cytoplasm] + 3.4507e-05 prot_A0A0L8RMZ9 [cytoplasm] + pmet_r_0097 [mitochondrion] → 2-acetyllactic acid [mitochondrion] + CO2 [mitochondrion]
   Genes: A0A0L8RMZ9_SACEU and A0A0L8RDY9_SACEU

419. acetohydroxy acid isomeroreductase (No1) (r_0096No1)
   2-acetyllactic acid [mitochondrion] + H+ [mitochondrion] + NADPH [mitochondrion] + 0.00039683 prot_A0A0L8RF71 [cytoplasm] → (R)-2,3-dihydroxy-3-methylbutanoate [mitochondrion] + NADP(+) [mitochondrion]
   Genes: A0A0L8RF71_SACEU

420. dihydroxy-acid dehydratase (2,3-dihydroxy-3-methylbutanoate) (r_0352), EC 4.2.1.9
   (R)-2,3-dihydroxy-3-methylbutanoate → 3-methyl-2-oxobutanoate + H2O  (mitochondrion)
   Genes: A0A0L8RGQ5_SACEU

421. acetolactate synthase (No2) (r_0097No2)
   3.4507e-05 prot_A0A0L8RDY9 [cytoplasm] + pmet_r_0097 [mitochondrion] → 2-acetyllactic acid [mitochondrion] + CO2 [mitochondrion]
   Genes: A0A0L8RDY9_SACEU

422. acetyl-CoA synthetase nuclear (arm) (arm_r_0114)
   acetate + ATP + CoA → pmet_r_0114  (nucleus)
   Genes: A0A0L8RQA0_SACEU or A0A0L8RF76_SACEU

423. acetyl-CoA synthetase nuclear (No1) (r_0114No1)
   4.1708e-06 prot_A0A0L8RQA0 [cytoplasm] + pmet_r_0114 [nucleus] → acetyl-CoA [nucleus] + AMP [nucleus] + diphosphate [nucleus]
   Genes: A0A0L8RQA0_SACEU

424. homocitrate synthase (r_0543), EC 2.3.3.14
   2-oxoglutarate + acetyl-CoA + H2O → CoA + H+ + homocitrate  (nucleus)
   Genes: A0A0L8RL97_SACEU or A0A0L8RM32_SACEU

425. acetyl-CoA synthetase nuclear (No2) (r_0114No2)
   4.1708e-06 prot_A0A0L8RF76 [cytoplasm] + pmet_r_0114 [nucleus] → acetyl-CoA [nucleus] + AMP [nucleus] + diphosphate [nucleus]
   Genes: A0A0L8RF76_SACEU

426. adenylate kinase (arm) (arm_r_0148)
   AMP + ATP → pmet_r_0148  (cytoplasm)
   Genes: A0A0L8RLA9_SACEU or A0A0L8RNL6_SACEU

427. adenylate kinase (No1) (r_0148No1)
   pmet_r_0148 + 5.5556e-06 prot_A0A0L8RLA9 → 2 ADP  (cytoplasm)
   Genes: A0A0L8RLA9_SACEU

428. adenylate kinase (No2) (r_0148No2)
   pmet_r_0148 + 5.5556e-06 prot_A0A0L8RNL6 → 2 ADP  (cytoplasm)
   Genes: A0A0L8RNL6_SACEU

429. aldehyde dehydrogenase (2-phenylethanol, NAD) (arm) (arm_r_0169)
   H+ + NADH + phenylacetaldehyde → pmet_r_0169  (cytoplasm)
   Genes: A0A0L8RHR5_SACEU or A0A0L8RL32_SACEU or A0A0L8RHR5_SACEU or A0A0L8RMS4_SACEU or A0A0L8RDA2_SACEU

430. aldehyde dehydrogenase (2-phenylethanol, NAD) (No1) (r_0169No1)
   8.0515e-06 prot_A0A0L8RHR5 + pmet_r_0169 → 2-phenylethanol + NAD  (cytoplasm)
   Genes: A0A0L8RHR5_SACEU

431. aldehyde dehydrogenase (2-phenylethanol, NAD) (No2) (r_0169No2)
   8.0515e-06 prot_A0A0L8RL32 + pmet_r_0169 → 2-phenylethanol + NAD  (cytoplasm)
   Genes: A0A0L8RL32_SACEU

432. aldehyde dehydrogenase (2-phenylethanol, NAD) (No3) (r_0169No3)
   8.0515e-06 prot_A0A0L8RMS4 + pmet_r_0169 → 2-phenylethanol + NAD  (cytoplasm)
   Genes: A0A0L8RHR5_SACEU

433. aldehyde dehydrogenase (2-phenylethanol, NAD) (No4) (r_0169No4)
   8.0515e-06 prot_A0A0L8RDA2 + pmet_r_0169 → 2-phenylethanol + NAD  (cytoplasm)
   Genes: A0A0L8RMS4_SACEU

434. catalase (No1) (r_0255No1)
   2 hydrogen peroxide + 2.2222e-09 prot_A0A0L8RK92 → 2 H2O + oxygen  (cytoplasm)
   Genes: A0A0L8RK92_SACEU

435. catalase (No1) (r_0256No1)
   2 hydrogen peroxide [peroxisome] + 2.2222e-09 prot_A0A0L8RPJ1 [cytoplasm] → 2 H2O [peroxisome] + oxygen [peroxisome]
   Genes: A0A0L8RPJ1_SACEU

436. formaldehyde dehydrogenase (No1) (r_0443No1)
   formaldehyde + glutathione + NAD + 3.1458e-06 prot_A0A0L8RL32 → H+ + NADH + S-formylglutathione  (cytoplasm)
   Genes: A0A0L8RL32_SACEU

437. hexokinase (D-fructose:ATP) (arm) (arm_r_0533)
   ATP + D-fructose → pmet_r_0533  (cytoplasm)
   Genes: A0A0L8RIF7_SACEU or A0A0L8RF89_SACEU or A0A0L8RL34_SACEU

438. hexokinase (D-fructose:ATP) (No1) (r_0533No1)
   pmet_r_0533 + 4.9781e-06 prot_A0A0L8RIF7 → ADP + D-fructose 6-phosphate + H+  (cytoplasm)
   Genes: A0A0L8RIF7_SACEU

439. hexokinase (D-fructose:ATP) (No2) (r_0533No2)
   pmet_r_0533 + 4.9781e-06 prot_A0A0L8RF89 → ADP + D-fructose 6-phosphate + H+  (cytoplasm)
   Genes: A0A0L8RF89_SACEU

440. hexokinase (D-fructose:ATP) (No3) (r_0533No3)
   pmet_r_0533 + 4.9781e-06 prot_A0A0L8RL34 → ADP + D-fructose 6-phosphate + H+  (cytoplasm)
   Genes: A0A0L8RL34_SACEU

441. hexokinase (D-glucose:ATP) (arm) (arm_r_0534)
   ATP + D-glucose → pmet_r_0534  (cytoplasm)
   Genes: A0A0L8RIF7_SACEU or A0A0L8RMG9_SACEU or A0A0L8RPT1_SACEU or A0A0L8RF89_SACEU or A0A0L8RL34_SACEU

442. hexokinase (D-glucose:ATP) (No1) (r_0534No1)
   4.9781e-06 prot_A0A0L8RIF7 + pmet_r_0534 → ADP + D-glucose 6-phosphate + H+  (cytoplasm)
   Genes: A0A0L8RIF7_SACEU

443. hexokinase (D-glucose:ATP) (No2) (r_0534No2)
   pmet_r_0534 + 4.9781e-06 prot_A0A0L8RMG9 → ADP + D-glucose 6-phosphate + H+  (cytoplasm)
   Genes: A0A0L8RMG9_SACEU

444. hexokinase (D-glucose:ATP) (No3) (r_0534No3)
   pmet_r_0534 + 4.9781e-06 prot_A0A0L8RPT1 → ADP + D-glucose 6-phosphate + H+  (cytoplasm)
   Genes: A0A0L8RPT1_SACEU

445. hexokinase (D-glucose:ATP) (No4) (r_0534No4)
   4.9781e-06 prot_A0A0L8RF89 + pmet_r_0534 → ADP + D-glucose 6-phosphate + H+  (cytoplasm)
   Genes: A0A0L8RF89_SACEU

446. hexokinase (D-glucose:ATP) (No5) (r_0534No5)
   4.9781e-06 prot_A0A0L8RL34 + pmet_r_0534 → ADP + D-glucose 6-phosphate + H+  (cytoplasm)
   Genes: A0A0L8RL34_SACEU

447. hexokinase (D-mannose:ATP) (arm) (arm_r_0535)
   ATP + D-mannose → pmet_r_0535  (cytoplasm)
   Genes: A0A0L8RIF7_SACEU or A0A0L8RF89_SACEU or A0A0L8RL34_SACEU

448. hexokinase (D-mannose:ATP) (No1) (r_0535No1)
   4.9781e-06 prot_A0A0L8RIF7 + pmet_r_0535 → ADP + D-mannose 6-phosphate + H+  (cytoplasm)
   Genes: A0A0L8RIF7_SACEU

449. hexokinase (D-mannose:ATP) (No2) (r_0535No2)
   4.9781e-06 prot_A0A0L8RF89 + pmet_r_0535 → ADP + D-mannose 6-phosphate + H+  (cytoplasm)
   Genes: A0A0L8RF89_SACEU

450. hexokinase (D-mannose:ATP) (No3) (r_0535No3)
   4.9781e-06 prot_A0A0L8RL34 + pmet_r_0535 → ADP + D-mannose 6-phosphate + H+  (cytoplasm)
   Genes: A0A0L8RL34_SACEU

451. isocitrate dehydrogenase (NADP+), peroxisomal (arm) (arm_r_0661)
   isocitrate + NADP(+) → pmet_r_0661  (peroxisome)
   Genes: A0A0L8RER2_SACEU or A0A0L8RD82_SACEU or A0A0L8RMC1_SACEU

452. isocitrate dehydrogenase (NADP+), peroxisomal (No1) (r_0661No1)
   4.7646e-06 prot_A0A0L8RER2 [cytoplasm] + pmet_r_0661 [peroxisome] → 2-oxoglutarate [peroxisome] + CO2 [peroxisome] + NADPH [peroxisome]
   Genes: A0A0L8RER2_SACEU

453. aspartate transaminase (No1) (r_0218No1)
   2-oxoglutarate [peroxisome] + L-aspartate [peroxisome] + 8.6266e-07 prot_A0A0L8REV9 [cytoplasm] → L-glutamate [peroxisome] + oxaloacetate [peroxisome]
   Genes: A0A0L8REV9_SACEU

454. tyrosine transaminase (No1) (r_1065No1)
   3-(4-hydroxyphenyl)pyruvate [peroxisome] + L-glutamate [peroxisome] + 1.9841e-05 prot_A0A0L8REV9 [cytoplasm] → 2-oxoglutarate [peroxisome] + L-tyrosine [peroxisome]
   Genes: A0A0L8REV9_SACEU

455. L-erythro-4-hydroxyglutamate:2-oxoglutarate aminotransferase (No1) (r_0683No1)
   2-oxoglutarate [peroxisome] + erythro-4-hydroxy-L-glutamic acid [peroxisome] + 8.6266e-07 prot_A0A0L8REV9 [cytoplasm] → 4-hydroxy-2-oxoglutarate [peroxisome] + L-glutamate [peroxisome]
   Genes: A0A0L8REV9_SACEU

456. aspartate transaminase (reversible) (No1) (r_0218_REVNo1)
   L-glutamate [peroxisome] + oxaloacetate [peroxisome] + 4.8393e-07 prot_A0A0L8REV9 [cytoplasm] → 2-oxoglutarate [peroxisome] + L-aspartate [peroxisome]
   Genes: A0A0L8REV9_SACEU

457. malate dehydrogenase, peroxisomal (reversible) (No1) (r_0715_REVNo1)
   H+ [peroxisome] + NADH [peroxisome] + oxaloacetate [peroxisome] + 6.101e-08 prot_A0A0L8RMA9 [cytoplasm] → (S)-malate [peroxisome] + NAD [peroxisome]
   Genes: A0A0L8RMA9_SACEU

458. malate dehydrogenase, peroxisomal (No1) (r_0715No1)
   (S)-malate [peroxisome] + NAD [peroxisome] + 1.5432e-05 prot_A0A0L8RMA9 [cytoplasm] → H+ [peroxisome] + NADH [peroxisome] + oxaloacetate [peroxisome]
   Genes: A0A0L8RMA9_SACEU

459. isocitrate dehydrogenase (NADP+), peroxisomal (No2) (r_0661No2)
   4.7646e-06 prot_A0A0L8RD82 [cytoplasm] + pmet_r_0661 [peroxisome] → 2-oxoglutarate [peroxisome] + CO2 [peroxisome] + NADPH [peroxisome]
   Genes: A0A0L8RD82_SACEU

460. isocitrate dehydrogenase (NADP+), peroxisomal (No3) (r_0661No3)
   4.7646e-06 prot_A0A0L8RMC1 [cytoplasm] + pmet_r_0661 [peroxisome] → 2-oxoglutarate [peroxisome] + CO2 [peroxisome] + NADPH [peroxisome]
   Genes: A0A0L8RMC1_SACEU

461. nucleoside diphosphate kinase (No1) (r_0796No1)
   ATP + dADP + 1.3323e-07 prot_A0A0L8RFN4 → ADP + dATP  (cytoplasm)
   Genes: A0A0L8RFN4_SACEU

462. nucleoside diphosphate kinase (No1) (r_0797No1)
   ATP + dCDP + 1.3323e-07 prot_A0A0L8RFN4 → ADP + dCTP  (cytoplasm)
   Genes: A0A0L8RFN4_SACEU

463. nucleoside diphosphate kinase (No1) (r_0798No1)
   ATP + dGDP + 1.3323e-07 prot_A0A0L8RFN4 → ADP + dGTP  (cytoplasm)
   Genes: A0A0L8RFN4_SACEU

464. nucleoside diphosphate kinase (No1) (r_0799No1)
   ATP + dTDP + 2.0886e-05 prot_A0A0L8RFN4 → ADP + dTTP  (cytoplasm)
   Genes: A0A0L8RFN4_SACEU

465. nucleoside diphosphate kinase (No1) (r_0800No1)
   ATP + GDP + 1.3323e-07 prot_A0A0L8RFN4 → ADP + GTP  (cytoplasm)
   Genes: A0A0L8RFN4_SACEU

466. nucleoside diphosphate kinase (No1) (r_0801No1)
   ATP + IDP + 1.3323e-07 prot_A0A0L8RFN4 → ADP + ITP  (cytoplasm)
   Genes: A0A0L8RFN4_SACEU

467. nucleoside-diphosphate kinase (ATP:UDP) (No1) (r_0811No1)
   ATP + UDP + 1.3323e-07 prot_A0A0L8RFN4 → ADP + UTP  (cytoplasm)
   Genes: A0A0L8RFN4_SACEU

468. proline oxidase (NAD) (No1) (r_0940No1)
   FAD [mitochondrion] + L-proline [mitochondrion] + 0.00015319 prot_A0A0L8REI8 [cytoplasm] → 1-pyrroline-5-carboxylate [mitochondrion] + FADH2 [mitochondrion]
   Genes: A0A0L8REI8_SACEU

469. pyruvate dehydrogenase (No1) (r_0961No1)
   CoA [mitochondrion] + NAD [mitochondrion] + pyruvate [mitochondrion] + 3.9739e-06 prot_A0A0L8RKX5 [cytoplasm] + 3.9739e-06 prot_A0A0L8RD00 [cytoplasm] + 3.9739e-06 prot_A0A0L8RMJ2 [cytoplasm] + 3.9739e-06 prot_A0A0L8RNA7 [cytoplasm] → acetyl-CoA [mitochondrion] + CO2 [mitochondrion] + NADH [mitochondrion]
   Genes: A0A0L8RMJ2_SACEU and A0A0L8RNA7_SACEU and A0A0L8RKX5_SACEU and A0A0L8RD00_SACEU

470. sulfate adenylyltransferase (No1) (r_1025No1)
   ATP + H+ + sulphate + 0.00018643 prot_A0A0L8RGN5 → 5'-adenylyl sulfate + diphosphate  (cytoplasm)
   Genes: A0A0L8RGN5_SACEU

471. tetrahydrofolate aminomethyltransferase (No1) (r_1030No1)
   5,10-methenyl-THF [mitochondrion] + H2O [mitochondrion] + 3.0899e-07 prot_A0A0L8RDK2 [cytoplasm] + 3.0899e-07 prot_A0A0L8RKX5 [cytoplasm] + 3.0899e-07 prot_A0A0L8RNY4 [cytoplasm] + 3.0899e-07 prot_A0A0L8RPE1 [cytoplasm] → 5-formyltetrahydrofolic acid [mitochondrion] + H+ [mitochondrion]
   Genes: A0A0L8RPE1_SACEU and A0A0L8RNY4_SACEU and A0A0L8RKX5_SACEU and A0A0L8RDK2_SACEU

472. CAAX farnesyltransferase (r_0249), EC 2.5.1.58
   4-hydroxybenzoate + nonaprenyl diphosphate → diphosphate + 2 H+ + nonaprenyl 4-hydroxybenzoate  (cytoplasm)
   Genes: A0A0L8RLG5_SACEU and A0A0L8RFS2_SACEU

473. CAAX farnesyltransferase (reversible) (r_0249_REV), EC 2.5.1.58
   diphosphate + 2 H+ + nonaprenyl 4-hydroxybenzoate → 4-hydroxybenzoate + nonaprenyl diphosphate  (cytoplasm)
   Genes: A0A0L8RLG5_SACEU and A0A0L8RFS2_SACEU

474. malonyl-CoA-ACP transacylase (r_0721), EC 2.3.1.39
   malonyl-CoA + ACP1 → carboxyacetyl-ACP + CoA  (mitochondrion)
   Genes: A0A0L8RFD4_SACEU and A0A0L8RBA3_SACEU

475. malonyl-CoA-ACP transacylase (reversible) (r_0721_REV), EC 2.3.1.39
   carboxyacetyl-ACP + CoA → malonyl-CoA + ACP1  (mitochondrion)
   Genes: A0A0L8RFD4_SACEU and A0A0L8RBA3_SACEU

476. citrate to cis-aconitate(3-), cytoplasmic (arm) (arm_r_0303)
   citrate → pmet_r_0303  (cytoplasm)
   Genes: A0A0L8REX6_SACEU or A0A0L8RGC2_SACEU

477. citrate to cis-aconitate(3-), cytoplasmic (No1) (r_0303No1)
   1.382e-10 prot_A0A0L8REX6 + pmet_r_0303 → cis-aconitate + H2O  (cytoplasm)
   Genes: A0A0L8REX6_SACEU

478. cis-aconitate(3-) to isocitrate (arm) (arm_r_2305)
   cis-aconitate + H2O → pmet_r_2305  (cytoplasm)
   Genes: A0A0L8REX6_SACEU or A0A0L8RGC2_SACEU

479. cis-aconitate(3-) to isocitrate (No1) (r_2305No1)
   1.382e-10 prot_A0A0L8REX6 + pmet_r_2305 → isocitrate  (cytoplasm)
   Genes: A0A0L8REX6_SACEU

480. cis-aconitate(3-) to isocitrate (reversible) (arm) (arm_r_2305_REV)
   isocitrate → pmet_r_2305_REV  (cytoplasm)
   Genes: A0A0L8REX6_SACEU or A0A0L8RGC2_SACEU

481. cis-aconitate(3-) to isocitrate (reversible) (No1) (r_2305_REVNo1)
   1.382e-10 prot_A0A0L8REX6 + pmet_r_2305_REV → cis-aconitate + H2O  (cytoplasm)
   Genes: A0A0L8REX6_SACEU

482. citrate to cis-aconitate(3-), cytoplasmic (reversible) (arm) (arm_r_0303_REV)
   cis-aconitate + H2O → pmet_r_0303_REV  (cytoplasm)
   Genes: A0A0L8REX6_SACEU or A0A0L8RGC2_SACEU

483. citrate to cis-aconitate(3-), cytoplasmic (reversible) (No1) (r_0303_REVNo1)
   1.382e-10 prot_A0A0L8REX6 + pmet_r_0303_REV → citrate  (cytoplasm)
   Genes: A0A0L8REX6_SACEU

484. citrate to cis-aconitate(3-), cytoplasmic (reversible) (No2) (r_0303_REVNo2)
   1.382e-10 prot_A0A0L8RGC2 + pmet_r_0303_REV → citrate  (cytoplasm)
   Genes: A0A0L8RGC2_SACEU

485. cis-aconitate(3-) to isocitrate (reversible) (No2) (r_2305_REVNo2)
   1.382e-10 prot_A0A0L8RGC2 + pmet_r_2305_REV → cis-aconitate + H2O  (cytoplasm)
   Genes: A0A0L8RGC2_SACEU

486. cis-aconitate(3-) to isocitrate (No2) (r_2305No2)
   1.382e-10 prot_A0A0L8RGC2 + pmet_r_2305 → isocitrate  (cytoplasm)
   Genes: A0A0L8RGC2_SACEU

487. citrate to cis-aconitate(3-), cytoplasmic (No2) (r_0303No2)
   1.382e-10 prot_A0A0L8RGC2 + pmet_r_0303 → cis-aconitate + H2O  (cytoplasm)
   Genes: A0A0L8RGC2_SACEU

488. itaconate-CoA ligase (ADP-forming) (No1) (r_0668No1)
   ATP [mitochondrion] + CoA [mitochondrion] + itaconate [mitochondrion] + 4.7241e-06 prot_A0A0L8RB35 [cytoplasm] + 4.7241e-06 prot_A0A0L8RJX1 [cytoplasm] → ADP [mitochondrion] + itaconyl-CoA [mitochondrion] + phosphate [mitochondrion]
   Genes: A0A0L8RJX1_SACEU and A0A0L8RB35_SACEU

489. itaconate-CoA ligase (ADP-forming) (reversible) (No1) (r_0668_REVNo1)
   ADP [mitochondrion] + itaconyl-CoA [mitochondrion] + phosphate [mitochondrion] + 1.2626e-05 prot_A0A0L8RB35 [cytoplasm] + 1.2626e-05 prot_A0A0L8RJX1 [cytoplasm] → ATP [mitochondrion] + CoA [mitochondrion] + itaconate [mitochondrion]
   Genes: A0A0L8RJX1_SACEU and A0A0L8RB35_SACEU

490. nucleoside diphosphate kinase (No1) (r_0802No1)
   ATP + dIDP + 1.3323e-07 prot_A0A0L8RFN4 → ADP + dITP  (cytoplasm)
   Genes: A0A0L8RFN4_SACEU

491. nucleoside diphosphate kinase (reversible) (No1) (r_0802_REVNo1)
   ADP + dITP + 2.0886e-05 prot_A0A0L8RFN4 → ATP + dIDP  (cytoplasm)
   Genes: A0A0L8RFN4_SACEU

492. nucleoside diphosphate kinase (No1) (r_0803No1)
   ATP + dUDP + 1.3323e-07 prot_A0A0L8RFN4 → ADP + dUTP  (cytoplasm)
   Genes: A0A0L8RFN4_SACEU

493. nucleoside diphosphate kinase (reversible) (No1) (r_0803_REVNo1)
   ADP + dUTP + 2.0886e-05 prot_A0A0L8RFN4 → ATP + dUDP  (cytoplasm)
   Genes: A0A0L8RFN4_SACEU